cyanide detoxification I

Organism: Cannabis sativa Purple Kush
Source: Csativa_pkCyc enzyme list, placed on PMN pathways by enzyme name (computationally predicted pathway/genome database)

Steps:
1. L-cysteine + hydrogen cyanide => hydrogen sulfide + 3-cyano-L-alanine + H+ (EC 4.4.1.9; L-3-CYANOALANINE-SYNTHASE-RXN)
   enzyme: beta-cyanoalanine synthase, encoded by PK17918.1
2. H+ + 2 H2O + 3-cyano-L-alanine => ammonium + L-aspartate (EC 3.5.5.4; 3.5.5.4-RXN)
   enzyme: beta-cyano-L-alanine nitrilase, encoded by PK03859.1, PK20533.1, PK23291.1
3. H+ + H2O + 3-cyano-L-alanine <=> L-asparagine (EC 4.2.1.65; 3-CYANOALANINE-HYDRATASE-RXN)
   enzyme: beta-cyano-L-alanine hydratase, encoded by PK03859.1, PK20533.1, PK23291.1
   follows step 1

Genes (4): PK17918.1, PK03859.1, PK20533.1, PK23291.1

Identifier: ASPSYNII-PWY
Synonyms: asparagine biosynthesis II; β-cyanoalanine biosynthesis; cyanide detoxification
Pathway class: Degradation/Utilization/Assimilation - Other; L-asparagine Biosynthesis; Cyanide Detoxification
Linked pathways: hydrogen cyanide -> cyanide degradation
Evidence in the reference record: computational, curator inference
References: PMID 16786295, 11060302, 10889265

Summary (from the reference record of this pathway):
Since the early 1960s, studies have shown that C-14 labelled hydrocyanic acid can be incorporated to asparagine in the seedlings of an array of plants, including sorghum, barley, pea, flax, and soybean [PMID 4798760]. Enzymes that catalyze the two sequential reactions, β-cyanoalanine synthase and β-cyanoalanine hydrolase have been isolated and their enzyme activities have been confirmed in Arabidopsis and other higher plants[PMID 4627358, 11060302, 1055433, 10845460, 10889265]. However the significance of this pathway in asparagine biosynthesis is still not clear. It is argued that it may only serve a role in cyanide detoxification[PMID 4627358, 11060302]. Cyanide is toxic to all living cells. It is a by-product of ethylene biosynthesis in plants (see ethylene biosynthesis I (plants)) and is detoxified to β-cyanoalanine, a non-protein amino acid. β-cyanoalanine is wide-spread in higher plants and is neurotoxic to many animals. It can serve as a plant defense molecule against predators. In many plants, β-cyanoalanine can be further metabolized to asparagine and aspartate[PMID 11060302]. In addition to be a byproduct of ethylene biosynthesis, cyanide is also released from cyanogenic plants, as a defense mechanism (see linamarin degradation).
